Cytoskeleton organisation > microfilament network > actin organisation > regulatory protein (CAP1)
Manihot esculenta, MapMan bin assignment (MapMan store resource 540)

Identifier: 20.2.3.2
Parent bin: Cytoskeleton organisation > microfilament network > actin organisation

Genes assigned to this bin (2):
- LOC110600923 (cyclase-associated protein 1)
- LOC110605463 (cyclase-associated protein 1)
